phosphatidylglycerol biosynthesis I (plastidic)

Organism: Miscanthus sinensis
Source: MsinensisCyc enzyme list, placed on PMN pathways by enzyme name (computationally predicted pathway/genome database)

Identifier: PWY4FS-7
Pathway class: Phosphatidylglycerol Biosynthesis
Sub-pathways: CDP-diacylglycerol biosynthesis II
Evidence in the reference record: computational

Summary (from the reference record of this pathway):
This pathway occurs in the plastid. Plastid envelop and thylakoid membranes are predominated by glycolipids. Phosphatidylglycerol is the the only phospholipid found in chloroplast thylakoids, and is critical for the structural and functional integrity of the thylakoid membranes. In this pathway, phosphatidylglycerol is assembled de novo from the newly synthesized fatty acids (acyl-ACPs) within the plastid. It is also referred as the prokaryotic pathway. In Arabidopsis, this pathway accounts for about 85% of phosphatidylglycerol in the plastid.

Reaction steps:
[CDP-diacylglycerol biosynthesis II]
1. glycerone phosphate + NAD(P)H + H+ => sn-glycerol 3-phosphate + NAD(P)+ (EC 1.1.1.94; GLYC3PDEHYDROGBIOSYN-RXN)
   no enzyme is linked to this step in the database
2. an acyl-[acyl-carrier protein] + sn-glycerol 3-phosphate => a 2-lysophosphatidate + a soluble [acyl-carrier protein] (EC 2.3.1.15; RXN-10462)
   enzyme: acyl-acp:sn-glycerol-3-phosphate 1-O-acyltransferase, encoded by Misin06G209100, Misin08G008200, MisinT075700, Misin02G464400, Misin06G331500, Misin06G091200, Misin05G113800, Misin05G136300, Misin05G200400, Misin05G333500, Misin15G136900, Misin02G078600, Misin02G259500, Misin01G077100, Misin01G227500, Misin04G307700, Misin01G260000, Misin02G219800, Misin02G003300, Misin01G372000, Misin01G018600, Misin10G191100, Misin01G472200, Misin03G283800, Misin14G128100, Misin17G160100, Misin17G164800, Misin17G206200, Misin16G162300
3. a 2-lysophosphatidate + an acyl-[acyl-carrier protein] => a phosphatidate + a soluble [acyl-carrier protein] (EC 2.3.1.51; 1-ACYLGLYCEROL-3-P-ACYLTRANSFER-RXN)
   no enzyme is linked to this step in the database
4. CTP + a phosphatidate + H+ => a CDP-diacylglycerol + diphosphate (EC 2.7.7.41; CDPDIGLYSYN-RXN)
   enzyme: CTP:phosphatidate cytidyltransferase, encoded by Misin07G024800, Misin08G021400, Misin06G079900, Misin06G268500, Misin05G277300, Misin05G087200, Misin04G150100, Misin10G128700, Misin09G150900, Misin06G080200, Misin03G139100, Misin09G150700
5. a CDP-diacylglycerol + sn-glycerol 3-phosphate => CMP + a phosphatidylglycerophosphate + H+ (EC 2.7.8.5; PHOSPHAGLYPSYN-RXN)
   enzyme: phosphatidylglycerophosphate synthase, encoded by Misin05G298700, Misin06G291300
6. a phosphatidylglycerophosphate + H2O => a phosphatidylglycerol + phosphate (EC 3.1.3.27; PGPPHOSPHA-RXN)
   enzyme: phosphatidylglycerophosphatase, encoded by Misin06G288700

Genes (44): Misin06G209100, Misin08G008200, MisinT075700, Misin02G464400, Misin06G331500, Misin06G091200, Misin05G113800, Misin05G136300, Misin05G200400, Misin05G333500, Misin15G136900, Misin02G078600, Misin02G259500, Misin01G077100, Misin01G227500, Misin04G307700, Misin01G260000, Misin02G219800, Misin02G003300, Misin01G372000, Misin01G018600, Misin10G191100, Misin01G472200, Misin03G283800, Misin14G128100, Misin17G160100, Misin17G164800, Misin17G206200, Misin16G162300, Misin07G024800, Misin08G021400, Misin06G079900, Misin06G268500, Misin05G277300, Misin05G087200, Misin04G150100, Misin10G128700, Misin09G150900, Misin06G080200, Misin03G139100, Misin09G150700, Misin05G298700, Misin06G291300, Misin06G288700
